Lipopolysaccharide biosynthesis - Rosa chinensis (China rose)
KEGG pathway rcn00540
Organism: Rosa chinensis (China rose) (Eukaryotes > Plants > Eudicots > Rose family)
Derived from the reference map by orthology, which does not show that the pathway is active here.
Class: Metabolism > Glycan biosynthesis and metabolism

KDO2-lipid A biosynthesis, Raetz pathway, LpxL-LpxM type (module M00060, partly present):
1. UDP-N-acetyl-alpha-D-glucosamine => UDP-3-O-(3-hydroxytetradecanoyl)-N-acetylglucosamine. (3R)-3-Hydroxytetradecanoyl-[acyl-carrier protein] + UDP-N-acetyl-alpha-D-glucosamine <=> Acyl-carrier protein + UDP-3-O-(3-hydroxytetradecanoyl)-N-acetylglucosamine (R04567, EC 2.3.1.129). Catalysed by UDP-N-acetylglucosamine acyltransferase: 112189075.
2. UDP-3-O-(3-hydroxytetradecanoyl)-N-acetylglucosamine => UDP-3-O-(3-hydroxytetradecanoyl)-D-glucosamine. UDP-3-O-(3-hydroxytetradecanoyl)-N-acetylglucosamine + H2O <=> UDP-3-O-(3-hydroxytetradecanoyl)-D-glucosamine + Acetate (R04587, EC 3.5.1.108). Catalysed by UDP-3-O-[3-hydroxymyristoyl] N-acetylglucosamine deacetylase: 112175767.
3. UDP-3-O-(3-hydroxytetradecanoyl)-D-glucosamine => UDP-2,3-bis(3-hydroxytetradecanoyl)glucosamine. UDP-3-O-(3-hydroxytetradecanoyl)-D-glucosamine + (3R)-3-Hydroxytetradecanoyl-[acyl-carrier protein] <=> UDP-2,3-bis(3-hydroxytetradecanoyl)glucosamine + Acyl-carrier protein (R04550, EC 2.3.1.191). Catalysed by UDP-3-O-[3-hydroxymyristoyl] glucosamine N-acyltransferase: 112201907.
4. UDP-2,3-bis(3-hydroxytetradecanoyl)glucosamine => Lipid X. Reaction R04549. No gene is listed for this step.
5. UDP-2,3-bis(3-hydroxytetradecanoyl)glucosamine + Lipid X => Lipid A disaccharide. UDP-2,3-bis(3-hydroxytetradecanoyl)glucosamine + Lipid X <=> UDP + Lipid A disaccharide (R04606, EC 2.4.1.182). Catalysed by lipid-A-disaccharide synthase: 112184784.
6. Lipid A disaccharide => 2,3,2'3'-Tetrakis(3-hydroxytetradecanoyl)-D-glucosaminyl-1,6-beta-D-glucosamine 1,4'-bisphosphate. ATP + Lipid A disaccharide <=> ADP + 2,3,2'3'-Tetrakis(3-hydroxytetradecanoyl)-D-glucosaminyl-1,6-beta-D-glucosamine 1,4'-bisphosphate (R04657, EC 2.7.1.130). Catalysed by tetraacyldisaccharide 4'-kinase: 112167559.
7. 2,3,2'3'-Tetrakis(3-hydroxytetradecanoyl)-D-glucosaminyl-1,6-beta-D-glucosamine 1,4'-bisphosphate => 3-Deoxy-D-manno-octulosonyl-lipid IV(A). 2,3,2'3'-Tetrakis(3-hydroxytetradecanoyl)-D-glucosaminyl-1,6-beta-D-glucosamine 1,4'-bisphosphate + CMP-3-deoxy-D-manno-octulosonate <=> 3-Deoxy-D-manno-octulosonyl-lipid IV(A) + CMP (R04658, EC 2.4.99.12). Catalysed by 3-deoxy-D-manno-octulosonic-acid transferase: 112191791.
8. 3-Deoxy-D-manno-octulosonyl-lipid IV(A) => KDO2-lipid IVA. 3-Deoxy-D-manno-octulosonyl-lipid IV(A) + CMP-3-deoxy-D-manno-octulosonate <=> KDO2-lipid IVA + CMP (R05074, EC 2.4.99.13). Catalysed by 3-deoxy-D-manno-octulosonic-acid transferase: 112191791.
9. KDO2-lipid IVA => Lauroyl-KDO2-lipid IV(A). Reaction R05146. No gene is listed for this step.
10. Lauroyl-KDO2-lipid IV(A) => KDO2-lipid A. Reaction R05075. No gene is listed for this step.

Further reactions:
* 3-Deoxy-D-manno-octulosonyl-lipid IV(A) + CMP-3-deoxy-D-manno-octulosonate <=> Di[3-deoxy-D-manno-octulosonyl]-lipid IV(A) + CMP (R06285, EC 2.4.99.13). Catalysed by 3-deoxy-D-manno-octulosonic-acid transferase: 112191791.
